A KEGG organism pathway
Organism: Fulmarus glacialis (Northern fulmar) (Eukaryotes > Animals > Birds > other Neoaves)
Projected from a reference pathway through KEGG orthologs, so not all of it need apply to this organism.

[Reactions]
* Thiamin monophosphate => Thiamine. Thiamin monophosphate + H2O <=> Thiamine + Orthophosphate (R02135, EC 3.1.3.2). Catalysed by low molecular weight phosphotyrosine protein phosphatase: ACP1 (104071097).
* Thiamin diphosphate => Thiamin monophosphate. Thiamin diphosphate + H2O <=> Thiamin monophosphate + Orthophosphate (R00615, EC 3.6.1.15). Catalysed by nucleoside-triphosphatase: NTPCR (104079830).
* Thiamin diphosphate => Thiamin triphosphate. Thiamin diphosphate + ADP <=> Thiamin triphosphate + AMP (R11319, EC 2.7.4.3). Catalysed by adenylate kinase: AK8 (104069229), AK5 (104069833), AK2 (104075668), AK7 (104080743), AK1 (104081863), AK4 (104083662).
* [Enzyme]-cysteine + L-Cysteine => [Enzyme]-S-sulfanylcysteine. [Enzyme]-cysteine + L-Cysteine <=> [Enzyme]-S-sulfanylcysteine + L-Alanine (R07460, EC 2.8.1.7). Catalysed by cysteine desulfurase: NFS1 (104070852).

Name of this pathway: Thiamine metabolism - Fulmarus glacialis (Northern fulmar)
KEGG pathway fga00730
Class: Metabolism > Metabolism of cofactors and vitamins
